L-phenylalanine biosynthesis in Posidoniimonas corsicana

Class: Amino-acid biosynthesis. Proteins placed by automatic annotation (unreviewed entries).

Sub-pathway: phenylpyruvate from prephenate
Step 1 of 1: prephenate dehydratase (EC 4.2.1.51); chorismate mutase (EC 5.4.99.5). Genes: pheA (KOR34_25280, A0A5C5VII6)
  prephenate + H(+) = 3-phenylpyruvate + CO2 + H2O [RHEA:21648]
  chorismate = prephenate [RHEA:13897]
